Organism: Solanum tuberosum
Source: MapMan bin assignment (Mercator4 v7, UniTato)

Genes assigned to this bin (1):
- Soltu.DM.03G028910

MapMan bin: Plant organogenesis > leaf formation > stomata > asymmetric cell division > polarity scaffold protein *(BASL)
Identifier: 29.1.3.1.1
Parent bin: Plant organogenesis > leaf formation > stomata > asymmetric cell division
